Organism: Corynebacterium mustelae. Proteins placed by automatic annotation (unreviewed entries).

Member: molybdopterin molybdotransferase (EC 2.10.1.1). Genes: moeA1 (CMUST_05030, A0A0G3GW08)
  adenylyl-molybdopterin + molybdate = Mo-molybdopterin + AMP + H(+) [RHEA:35047]

Pathway: molybdopterin biosynthesis (cofactor biosynthesis) in Corynebacterium mustelae.
